A KEGG organism pathway
Organism: Hydrogenophaga crassostreae (Prokaryotes > Bacteria > Betaproteobacteria > Hydrogenophaga)
Derived from the reference map by orthology, which does not show that the pathway is active here.
Only part of this genome's gene assignments is listed here.

Reaction sequence 1
Step 1: UDP-glucose => UDP-glucuronate. UDP-glucose + H2O + 2 NAD+ <=> UDP-glucuronate + 2 NADH + 2 H+ (R00286, EC 1.1.1.22). Catalysed by UDPglucose 6-dehydrogenase: LPB072_07235.
Step 2: UDP-glucuronate <=> UDP-D-galacturonate (R01385, EC 5.1.3.6). Catalysed by UDP-glucuronate 4-epimerase: LPB072_22245.

Further reactions
L-Gulonate <=> L-Gulono-1,4-lactone. L-Gulono-1,4-lactone + H2O <=> L-Gulonate (R02933, EC 3.1.1.17). Catalysed by gluconolactonase: LPB072_00900.
D-Glucuronolactone <=> D-Glucarate. D-Glucuronolactone + NAD+ + 2 H2O <=> D-Glucarate + NADH + H+ (R02957, EC 1.2.1.3). Catalysed by aldehyde dehydrogenase (NAD+): LPB072_04155, LPB072_14540, LPB072_20180.
D-Glucarate <=> 5-Dehydro-4-deoxy-D-glucarate. D-Glucarate <=> 5-Dehydro-4-deoxy-D-glucarate + H2O (R02752, EC 4.2.1.40). Catalysed by glucarate dehydratase: LPB072_22695, LPB072_22720.
2,5-Dioxopentanoate <=> 2-Oxoglutarate. 2,5-Dioxopentanoate + NADP+ + H2O <=> 2-Oxoglutarate + NADPH + H+ (R00264, EC 1.2.1.3). Catalysed by aldehyde dehydrogenase (NAD+): LPB072_04155, LPB072_14540, LPB072_20180.
D-Glucarate <=> 2-Dehydro-3-deoxy-D-glucarate. D-Glucarate <=> 2-Dehydro-3-deoxy-D-glucarate + H2O (R08056, EC 4.2.1.40). Catalysed by glucarate dehydratase: LPB072_22695, LPB072_22720.
D-Galacturonate => D-Galactaro-1,5-lactone. D-Galacturonate + NAD+ <=> D-Galactaro-1,5-lactone + NADH + H+ (R10841, EC 1.1.1.203). Catalysed by uronate dehydrogenase: LPB072_22740.
D-Galactarate <=> 5-Dehydro-4-deoxy-D-glucarate. D-Galactarate <=> 5-Dehydro-4-deoxy-D-glucarate + H2O (R05608, EC 4.2.1.42). Catalysed by galactarate dehydratase: LPB072_22680.

Name of this pathway: Ascorbate and aldarate metabolism - Hydrogenophaga crassostreae
KEGG pathway hyl00053
Class: Metabolism > Carbohydrate metabolism

Modules complete in this genome
UDP-GlcA/GalA biosynthesis, UDP-Glc => UDP-GlcA => UDP-GalA (M00999)
